Type III secretion system in Odoribacter splanchnicus DSM 20712

Genome GCF_000190535.1 (Bacteroidota); 2 of 37 orthologous groups present.

- MltE, Lytic murein transglycosylase or regulatory protein (may contain LysM/invasin domain), includes type III secretion system proteins IagB/IpgF/YsaH (COG0741): ODOSP_RS00285 (WP_013610418.1, 524 aa)
- YopM, Type III secretion system effector YopM, contains leucine-rich repeats (COG4886): ODOSP_RS13875 (WP_013612933.1, 226 aa), ODOSP_RS14735 (WP_013613093.1, 912 aa), ODOSP_RS18585 (WP_013610505.1, 240 aa), ODOSP_RS18805 (WP_013612235.1, 287 aa)
Not found in this genome: FlgN (COG3418), LcrH (COG6021), LcrQ (COG6030), SctA (COG6009), SctB (COG6010), SctD (COG6011), SctE (COG5613), SctF (COG6012), SctG (COG3126), SctI (COG6013), SctJ (COG4669), SctK (COG6014), SctL (COG1317), SctN (COG1157), SctO (COG6015), SctP (COG6016), SctQ (COG1886), SctR (COG4790), SctS (COG4794), SctT (COG4791), SctU (COG4792), SctV (COG4789), SctW (COG6017), SycN (COG6023), TyeA (COG6024), YlqH (COG2257), YopE (COG6025), YopH (COG5599), YopP (COG6026), YopR (COG6028), YopT (COG6029), YscB (COG6020), YscE (COG6019), YscG (COG6018), YscX (COG6022)
